Vitamins and Cofactor Biosynthesis in Saccharopolyspora erythraea NRRL 2338
Subsystem of EMBL GEMs Saccharopolyspora erythraea NRRL 2338, a genome-scale metabolic model of Saccharopolyspora erythraea NRRL 2338. It holds 6 reactions and 4 genes.
The model file names no subsystems; reactions are grouped by the subsystem or pathway that their identifiers have in BiGG, VMH, KEGG or MetaCyc, so a group may be only a fragment of its pathway.

1. Acyl Carrier Protein Synthase, EC 3.6.1.-
   CoA + H2O → 2 H+ + Pantetheine 4'-phosphate + Adenosine 3',5'-bisphosphate  (cytosol)
   Genes: SACE_RS16145 [WP_011873999_1]

2. Hydroxymethylpyrimidine kinase (CTP)
   4-Amino-5-hydroxymethyl-2-methylpyrimidine + CTP → 4-Amino-2-methyl-5-phosphomethylpyrimidine + CDP + H+  (cytosol)
   Genes: thiD [WP_009950936_1]

3. Hydroxymethylpyrimidine kinase (UTP)
   4-Amino-5-hydroxymethyl-2-methylpyrimidine + UTP → 4-Amino-2-methyl-5-phosphomethylpyrimidine + H+ + UDP  (cytosol)
   Genes: thiD [WP_009950936_1]

4. Hydroxymethylpyrimidine kinase (GTP)
   4-Amino-5-hydroxymethyl-2-methylpyrimidine + GTP → 4-Amino-2-methyl-5-phosphomethylpyrimidine + GDP + H+  (cytosol)
   Genes: thiD [WP_009950936_1]

5. 2C-methyl-D-erythritol 2,4 cyclodiphosphate dehydratase
   2-C-methyl-D-erythritol 2,4-cyclodiphosphate + H+ + Ferredoxin (reduced form 4:2) → 1-hydroxy-2-methyl-2-(E)-butenyl 4-diphosphate + H2O + Ferredoxin (oxidized form 4:2)  (cytosol)
   Genes: ispG [WP_009943693_1]

6. Phosphopantothenate-cysteine ligase, EC 6.3.2.5
   D-4'-Phosphopantothenate + CTP + L-Cysteine → N-((R)-4-Phosphopantothenoyl)-L-cysteine + CDP + H+ + Phosphate  (cytosol)
   Genes: coaBC [WP_009943019_1]

Genes: SACE_RS16145, thiD, ispG, coaBC